Organism: Beta vulgaris subsp. vulgaris
Source: MapMan bin assignment (MapMan store resource 534)

Genes assigned to this bin (1):
- bv1_017950_nniq

MapMan bin: Photosynthesis > photophosphorylation > photosystem II > assembly > protein-folding catalyst (FKBP20-2)
Identifier: 1.1.1.3.22
Parent bin: Photosynthesis > photophosphorylation > photosystem II > assembly
